EMBL GEMs Haliea salexigens DSM 19537: Cofactor and Prosthetic Group Biosynthesis
Organism: Haliea salexigens DSM 19537
122 reactions and 117 genes.
The model file names no subsystems; reactions are grouped by the subsystem or pathway that their identifiers have in BiGG, VMH, KEGG or MetaCyc, so a group may be only a fragment of its pathway.

1. 4-aminobenzoate synthase, EC 4.1.3.38
   4-amino-4-deoxychorismate → 4-Aminobenzoate + H+ + Pyruvate  (cytosol)
   Genes: WP_027951012.1 or WP_084639093.1

2. Dihydropteroate synthase, EC 2.5.1.15
   4-Aminobenzoate + 6-hydroxymethyl-dihydropterin pyrophosphate → Dihydropteroate + Diphosphate  (cytosol)
   Genes: WP_084639009.1

3. Dihydrofolate synthase, EC 6.3.2.17
   ATP + Dihydropteroate + L-Glutamate → ADP + 7,8-Dihydrofolate + H+ + Phosphate  (cytosol)
   Genes: WP_084638861.1

4. Dihydrofolate reductase, EC 1.5.1.3
   7,8-Dihydrofolate + H+ + Nicotinamide adenine dinucleotide phosphate - reduced ⇌ Nicotinamide adenine dinucleotide phosphate + 5,6,7,8-Tetrahydrofolate  (cytosol)
   Genes: G533_RS0112480 [WP_027950238_1]

5. 1-deoxy-D-xylulose 5-phosphate synthase, EC 2.2.1.7
   Glyceraldehyde 3-phosphate + H+ + Pyruvate → CO2 + 1-deoxy-D-xylulose 5-phosphate  (cytosol)
   Genes: dxs [WP_035528552_1]

6. 1-deoxy-D-xylulose reductoisomerase, EC 1.1.1.267
   1-deoxy-D-xylulose 5-phosphate + H+ + Nicotinamide adenine dinucleotide phosphate - reduced → 2-C-methyl-D-erythritol 4-phosphate + Nicotinamide adenine dinucleotide phosphate  (cytosol)
   Genes: ispC [WP_051229887_1]

7. 2-C-methyl-D-erythritol 4-phosphate cytidylyltransferase, EC 2.7.7.60
   2-C-methyl-D-erythritol 4-phosphate + CTP + H+ → 4-(cytidine 5'-diphospho)-2-C-methyl-D-erythritol + Diphosphate  (cytosol)
   Genes: WP_027949210.1

8. 4-(cytidine 5'-diphospho)-2-C-methyl-D-erythritol kinase, EC 2.7.1.148
   4-(cytidine 5'-diphospho)-2-C-methyl-D-erythritol + ATP → 2-phospho-4-(cytidine 5'-diphospho)-2-C-methyl-D-erythritol + ADP + H+  (cytosol)
   Genes: ispE [WP_027950663_1]

9. 2-C-methyl-D-erythritol 2,4-cyclodiphosphate synthase, EC 4.6.1.12
   2-phospho-4-(cytidine 5'-diphospho)-2-C-methyl-D-erythritol → 2-C-methyl-D-erythritol 2,4-cyclodiphosphate + CMP  (cytosol)
   Genes: ispF [WP_027949209_1]

10. 2C-methyl-D-erythritol 2,4 cyclodiphosphate dehydratase
   2-C-methyl-D-erythritol 2,4-cyclodiphosphate + Nicotinamide adenine dinucleotide - reduced → 1-hydroxy-2-methyl-2-(E)-butenyl 4-diphosphate + H2O + Nicotinamide adenine dinucleotide  (cytosol)
   Genes: ispG [WP_027948743_1]

11. 1-hydroxy-2-methyl-2-(E)-butenyl 4-diphosphate reductase (dmpp), EC 1.17.1.2
   H+ + 1-hydroxy-2-methyl-2-(E)-butenyl 4-diphosphate + Nicotinamide adenine dinucleotide - reduced → Dimethylallyl diphosphate + H2O + Nicotinamide adenine dinucleotide  (cytosol)
   Genes: rpsA [WP_027949029_1]

12. Dimethylallyltranstransferase, EC 2.5.1.1
   Dimethylallyl diphosphate + Isopentenyl diphosphate → Geranyl diphosphate + Diphosphate  (cytosol)
   Genes: WP_027950851.1

13. Geranyltranstransferase, EC 2.5.1.10
   Geranyl diphosphate + Isopentenyl diphosphate → Farnesyl diphosphate + Diphosphate  (cytosol)
   Genes: WP_027950851.1

14. Heme O synthase, EC 2.5.1.-
   Farnesyl diphosphate + H2O + Protoheme → Heme O + Diphosphate  (cytosol)
   Genes: cyoE [WP_027949946_1]

15. Octaprenyl pyrophosphate synthase, EC 2.5.1.90
   Farnesyl diphosphate + 5 Isopentenyl diphosphate → All-trans-Octaprenyl diphosphate + 5 Diphosphate  (cytosol)
   Genes: G533_RS0116415 [WP_027950907_1]

16. 1,4-dihydroxy-2-naphthoate octaprenyltransferase, EC 2.5.1.74
   1,4-Dihydroxy-2-naphthoate + H+ + All-trans-Octaprenyl diphosphate → 2-Demethylmenaquinol 8 + CO2 + Diphosphate  (cytosol)
   Genes: WP_035528630.1

17. S-adenosylmethione:2-demthylmenaquinole methyltransferase (menaquinone 8), EC 2.1.1.163
   2-Demethylmenaquinol 8 + S-Adenosyl-L-methionine → S-Adenosyl-L-homocysteine + H+ + Menaquinol 8  (cytosol)
   Genes: WP_027949358.1 or ubiE [WP_027950626_1]

18. Hydroxybenzoate octaprenyltransferase, EC 2.5.1.39
   4-Hydroxybenzoate + All-trans-Octaprenyl diphosphate → 3-Octaprenyl-4-hydroxybenzoate + Diphosphate  (cytosol)
   Genes: ubiA [WP_027950029_1]

19. Octaprenyl-hydroxybenzoate decarboxylase, EC 4.1.1.98
   3-Octaprenyl-4-hydroxybenzoate + H+ → 2-Octaprenylphenol + CO2  (cytosol)
   Genes: ubiD [WP_027949755_1] or G533_RS0112605 [WP_027950261_1] or (ubiD [WP_027949755_1] and G533_RS0112605 [WP_027950261_1])

20. 2-Octaprenylphenol hydroxylase
   2-Octaprenylphenol + 0.5 O2 → 2-Octaprenyl-6-hydroxyphenol  (cytosol)
   Genes: WP_035528403.1

21. Undecaprenyl diphosphate synthase, EC 2.5.1, 2.5.1.31, 2.5.1.
   Farnesyl diphosphate + 8 Isopentenyl diphosphate → 8 Diphosphate + Undecaprenyl diphosphate  (cytosol)
   Genes: uppS [WP_084638747_1]

22. 1-hydroxy-2-methyl-2-(E)-butenyl 4-diphosphate reductase (ipdp), EC 1.17.1.2
   H+ + 1-hydroxy-2-methyl-2-(E)-butenyl 4-diphosphate + Nicotinamide adenine dinucleotide - reduced → H2O + Isopentenyl diphosphate + Nicotinamide adenine dinucleotide  (cytosol)
   Genes: rpsA [WP_027949029_1] or ispH [WP_027949688_1]

23. Pyridoxine 5'-phosphate synthase
   1-deoxy-D-xylulose 5-phosphate + Nicotinamide adenine dinucleotide + O-Phospho-4-hydroxy-L-threonine → CO2 + H+ + 2 H2O + Nicotinamide adenine dinucleotide - reduced + Pyridoxine 5'-phosphate + Phosphate  (cytosol)
   Genes: G533_RS0105175 [WP_027949046_1] and WP_027950403.1

24. Pyridoxine 5'-phosphate oxidase, EC 1.4.3.5
   O2 + Pyridoxine 5'-phosphate → Hydrogen peroxide + Pyridoxal 5'-phosphate  (cytosol)
   Genes: pdxH [WP_027950781_1] or WP_027950799.1

25. D-alanine transaminase
   D-Alanine + Pyridoxal 5'-phosphate → Pyridoxamine 5'-phosphate + Pyruvate  (cytosol)
   Genes: glyA [WP_027950866_1]

26. Pyridoxamine 5'-phosphate oxidase, EC 1.4.3.5
   H2O + O2 + Pyridoxamine 5'-phosphate → Hydrogen peroxide + Ammonium + Pyridoxal 5'-phosphate  (cytosol)
   Genes: pdxH [WP_027950781_1] or WP_027950799.1

27. Alanine transaminase
   L-Alanine + Pyridoxal 5'-phosphate → Pyridoxamine 5'-phosphate + Pyruvate  (cytosol)
   Genes: glyA [WP_027950866_1]

28. S-adenosylmethione:2-demethylmenaquinone methyltransferase
   2-Demethylmenaquinone 8 + S-Adenosyl-L-methionine → S-Adenosyl-L-homocysteine + H+ + Menaquinone 8  (cytosol)
   Genes: ubiE [WP_027950626_1] or rraA [WP_027950740_1]

29. L-aspartate oxidase, EC 1.4.3.16
   L-Aspartate + O2 → H+ + Hydrogen peroxide + Iminoaspartate  (cytosol)
   Genes: nadB [WP_027948461_1]

30. Quinolinate synthase, EC 2.5.1.72
   Dihydroxyacetone phosphate + Iminoaspartate → 2 H2O + Phosphate + Quinolinate  (cytosol)
   Genes: nadA [WP_027949622_1]

31. Nicotinate-nucleotide diphosphorylase (carboxylating), EC 2.4.2.19
   2 H+ + 5-Phospho-alpha-D-ribose 1-diphosphate + Quinolinate → CO2 + Nicotinate D-ribonucleotide + Diphosphate  (cytosol)
   Genes: nadC [WP_027950741_1]

32. Biotin synthase (ala-L producing)
   L-Cysteine + Dethiobiotin → L-Alanine + Biotin + 2 H+  (cytosol)
   Genes: bioB [WP_035528367_1]

33. Biotin synthase, EC 2.8.1.6
   Dethiobiotin + 2 Sulfur ⇌ Biotin + Hydrogen sulfide  (cytosol)

34. Biotin synthase, EC 2.8.1.6
   S-Adenosyl-L-methionine + Dethiobiotin + Sulfur → Biotin + 5'-Deoxyadenosine + H+ + L-Methionine  (cytosol)
   Genes: bioB [WP_035528367_1]

35. 5'-deoxyadenosine nuclosidase
   5'-Deoxyadenosine + H2O → 5'-deoxyribose + Adenine  (cytosol)

36. Cobinamide adenyltransferase, EC 2.5.1.17
   ATP + Cobinamide + H+ ⇌ Adenosyl cobinamide + Inorganic triphosphate  (cytosol)
   Genes: cobO [WP_027948566_1]

37. Cob(I)alamin adenosyltransferase, EC 2.5.1.17
   ATP + Cob(I)alamin + H+ ⇌ Adenosylcobalamin + Inorganic triphosphate  (cytosol)
   Genes: cobO [WP_027948566_1]

38. Cobinamide adenyltransferase
   ATP + Cobinamide + H2O → Adenosyl cobinamide + Phosphate + Diphosphate  (cytosol)
   Genes: cobO [WP_027948566_1]

39. Cob(I)alamin adenosyltransferase, EC 2.5.1.17
   ATP + Cob(I)alamin + H2O → Adenosylcobalamin + Phosphate + Diphosphate  (cytosol)
   Genes: cobO [WP_027948566_1]

40. Chorismate pyruvate lyase, EC 4.1.3.40
   Chorismate → 4-Hydroxybenzoate + Pyruvate  (cytosol)
   Genes: WP_084638939.1

41. Cyclic pyranopterin monophosphate synthase, EC 4.1.99.18
   GTP + H2O → Cyclic pyranopterin monophosphate + Diphosphate  (cytosol)

42. Molybdopterin synthase
   Cyclic pyranopterin monophosphate + Cu2+ + 2 MoaD Protein with thiocarboxylate → 5 H+ + 2 MoaD Protein with carboxylate + Molybdopterin  (cytosol)
   Genes: moaD [WP_027948239_1] and WP_051229831.1

43. Molybdopterin synthase sulfurylase
   ATP + H+ + MoaD Protein with carboxylate → MoaD Protein with bound AMP + Diphosphate  (cytosol)
   Genes: G533_RS0115015 [WP_027950666_1]

44. MoaD sulfuration (nadh, assumed)
   IscS with bound sulfur + MoaD Protein with bound AMP + Nicotinamide adenine dinucleotide - reduced → AMP + IscS sulfur acceptor protein + MoaD Protein with thiocarboxylate + Nicotinamide adenine dinucleotide  (cytosol)
   Genes: moaD [WP_027948239_1] and G533_RS20320 [WP_084638791_1]

45. ISC Cysteine desulfuration
   L-Cysteine + IscS sulfur acceptor protein → L-Alanine + IscS with bound sulfur  (cytosol)
   Genes: G533_RS20320 [WP_084638791_1]

46. Molybdopterin adenylyltransferase, EC 2.7.7.75
   ATP + H+ + Molybdopterin → Adenylated molybdopterin + Diphosphate  (cytosol)
   Genes: moaB [WP_035528616_1]

47. Bis-molybdenum cofactor synthase
   Molybdenum cofactor + Adenylated molybdopterin → AMP + Bis-molybdenum cofactor + Cu2+  (cytosol)
   Genes: G533_RS0116450 [WP_027950913_1]

48. Bis-molybdopterin guanine dinucleotide synthase (single GDP)
   Bis-molybdenum cofactor + GTP + H+ → Bis-molybdopterin mono-guanine dinucleotide + Diphosphate  (cytosol)
   Genes: WP_051229903.1

49. Bis-molybdopterin guanine dinucleotide synthase
   Bis-molybdopterin mono-guanine dinucleotide + GTP + H+ → Bis-molybdopterin guanine dinucleotide + Diphosphate  (cytosol)
   Genes: WP_051229903.1

50. Molybdenum cofactor synthase
   2 H+ + Molybdate + Adenylated molybdopterin → AMP + Cu2+ + H2O + Molybdenum cofactor  (cytosol)
   Genes: G533_RS0116450 [WP_027950913_1]

51. 3,4-Dihydroxy-2-butanone-4-phosphate synthase, EC 4.1.99.12
   D-Ribulose 5-phosphate → 3,4-dihydroxy-2-butanone 4-phosphate + Formate + H+  (cytosol)
   Genes: ribB [WP_027950860_1]

52. Riboflavin synthase, EC 2.5.1.78
   4-(1-D-Ribitylamino)-5-aminouracil + 3,4-dihydroxy-2-butanone 4-phosphate → 6,7-Dimethyl-8-(1-D-ribityl)lumazine + 2 H2O + Phosphate  (cytosol)
   Genes: ribH [WP_027950859_1]

53. Riboflavin synthase, EC 2.5.1.9
   2 6,7-Dimethyl-8-(1-D-ribityl)lumazine → 4-(1-D-Ribitylamino)-5-aminouracil + Riboflavin  (cytosol)
   Genes: G533_RS0116140 [WP_027950861_1]

54. Riboflavin kinase, EC 2.7.1.26
   ATP + Riboflavin → ADP + FMN + H+  (cytosol)
   Genes: ribF [WP_051230142_1]

55. FMN adenylyltransferase, EC 2.7.7.2
   ATP + FMN + H+ → Flavin adenine dinucleotide oxidized + Diphosphate  (cytosol)
   Genes: ribF [WP_051230142_1]

56. FMN reductase, EC 1.5.1.42
   FMN + H+ + Nicotinamide adenine dinucleotide - reduced → Reduced FMN + Nicotinamide adenine dinucleotide  (cytosol)
   Genes: G533_RS0108175 [WP_027949536_1] or G533_RS20545 [WP_084638799_1]

57. FMN reductase, EC 1.5.1.39
   FMN + H+ + Nicotinamide adenine dinucleotide phosphate - reduced → Reduced FMN + Nicotinamide adenine dinucleotide phosphate  (cytosol)
   Genes: G533_RS0108175 [WP_027949536_1]

58. Erythrose 4-phosphate dehydrogenase, EC 1.2.1.72
   D-Erythrose 4-phosphate + H2O + Nicotinamide adenine dinucleotide ⇌ 4-Phospho-D-erythronate + 2 H+ + Nicotinamide adenine dinucleotide - reduced  (cytosol)
   Genes: gap [WP_027949229_1] or WP_051230280.1

59. Erythronate 4-phosphate (4per) dehydrogenase, EC 1.1.1.290
   4-Phospho-D-erythronate + Nicotinamide adenine dinucleotide ⇌ H+ + Nicotinamide adenine dinucleotide - reduced + 2-Oxo-3-hydroxy-4-phosphobutanoate  (cytosol)
   Genes: G533_RS0100775 [WP_027948301_1]

60. O-Phospho-4-hydroxy-L-threonine:2-oxoglutarate aminotransferase, EC 2.6.1.52
   L-Glutamate + 2-Oxo-3-hydroxy-4-phosphobutanoate ⇌ 2-Oxoglutarate + O-Phospho-4-hydroxy-L-threonine  (cytosol)
   Genes: serC [WP_027949034_1]

61. 4-Hydroxy-L-threonine synthase, EC 4.2.3.1
   H2O + O-Phospho-4-hydroxy-L-threonine → 4-Hydroxy-L-threonine + Phosphate  (cytosol)
   Genes: thrC [WP_027948679_1]

62. 4-Hydroxy-L-threonine kinase, EC 2.7.1
   4-Hydroxy-L-threonine + ATP → ADP + H+ + O-Phospho-4-hydroxy-L-threonine  (cytosol)

63. GDP diphosphokinase, EC 2.7.6.5
   ATP + GDP → AMP + H+ + Guanosine 3',5'-bis(diphosphate)  (cytosol)
   Genes: G533_RS23265 [WP_027948581_1]

64. Guanosine-3',5'-bis(diphosphate) 3'-diphosphatase, EC 3.1.7.2
   H2O + Guanosine 3',5'-bis(diphosphate) → GDP + Diphosphate  (cytosol)
   Genes: G533_RS23265 [WP_027948581_1] or spoT [WP_051230216_1]

65. Gamma-glutamylcysteine synthetase, EC 6.3.2.2
   ATP + L-Cysteine + L-Glutamate → ADP + Gamma-L-Glutamyl-L-cysteine + H+ + Phosphate  (cytosol)
   Genes: WP_051230195.1

66. Glutathione synthetase, EC 6.3.2.3
   ATP + Gamma-L-Glutamyl-L-cysteine + Glycine → ADP + Reduced glutathione + H+ + Phosphate  (cytosol)
   Genes: gshB [WP_027950202_1]

67. Formaldehyde glutathione ligase (spontaneous), EC 4.4.1.22
   Formaldehyde + Reduced glutathione ⇌ Hydroxymethylglutathione  (cytosol)
   Genes: none (spontaneous)

68. Formaldehyde dehydrogenase, EC 1.1.1, 1.1.1.284
   Hydroxymethylglutathione + Nicotinamide adenine dinucleotide ⇌ S-Formylglutathione + H+ + Nicotinamide adenine dinucleotide - reduced  (cytosol)
   Genes: G533_RS0101275 [WP_027948391_1]

69. S-Formylglutathione hydralase, EC 3.1.2.12
   S-Formylglutathione + H2O → Formate + Reduced glutathione + H+  (cytosol)
   Genes: fghA [WP_027948392_1]

70. Glutathione oxidoreductase, EC 1.8.1.7
   Oxidized glutathione + H+ + Nicotinamide adenine dinucleotide phosphate - reduced ⇌ 2 Reduced glutathione + Nicotinamide adenine dinucleotide phosphate  (cytosol)
   Genes: gor [WP_027950269_1]

71. Glutathione hydralase (periplasmic), EC 3.4.19, 3.4.19.13
   Reduced glutathione + H2O → Cys-Gly + L-Glutamate  (periplasm)
   Genes: ggt [WP_027950779_1]

72. GTP cyclohydrolase I, EC 3.5.4.16
   GTP + H2O → 2-Amino-4-hydroxy-6-(erythro-1,2,3-trihydroxypropyl)dihydropteridine triphosphate + Formate + H+  (cytosol)
   Genes: folE [WP_027948309_1] or folE [WP_035526773_1]

73. Dihydroneopterin triphosphate pyrophosphatase, EC 3.6.1.67
   2-Amino-4-hydroxy-6-(erythro-1,2,3-trihydroxypropyl)dihydropteridine triphosphate + H2O → Dihydroneopterin monophosphate + H+ + Diphosphate  (cytosol)
   Genes: G533_RS0101795 [WP_027948481_1] or recQ [WP_027949195_1] or G533_RS0112455 [WP_027950233_1] or mutT [WP_051230439_1]

74. Dihydroneopterin monophosphate dephosphorylase, EC 3.6.1.-
   Dihydroneopterin monophosphate + H2O → Dihydroneopterin + Phosphate  (cytosol)
   Genes: G533_RS0101795 [WP_027948481_1] or recQ [WP_027949195_1] or G533_RS0112455 [WP_027950233_1]

75. Dihydroneopterin aldolase reversible, EC 4.1.2.25
   Dihydroneopterin ⇌ 6-hydroxymethyl dihydropterin + Glycolaldehyde  (cytosol)
   Genes: folB [WP_027950378_1]

76. 6-hydroxymethyl-dihydropterin pyrophosphokinase, EC 2.7.6.3
   6-hydroxymethyl dihydropterin + ATP → 6-hydroxymethyl-dihydropterin pyrophosphate + AMP + H+  (cytosol)
   Genes: folK [WP_027950379_1]

77. GTP cyclohydrolase II (25drapp), EC 3.5.4.25
   GTP + 3 H2O → 2,5-Diamino-6-(ribosylamino)-4-(3H)-pyrimidinone 5'-phosphate + Formate + 2 H+ + Diphosphate  (cytosol)

78. Diaminohydroxyphosphoribosylaminopryrimidine deaminase (25drapp), EC 3.5.4.26
   2,5-Diamino-6-(ribosylamino)-4-(3H)-pyrimidinone 5'-phosphate + H+ + H2O → 5-Amino-6-(5'-phosphoribosylamino)uracil + Ammonium  (cytosol)
   Genes: ribD [WP_027950862_1]

79. 5-amino-6-(5-phosphoribosylamino)uracil reductase, EC 1.1.1.193
   5-Amino-6-(5'-phosphoribosylamino)uracil + H+ + Nicotinamide adenine dinucleotide phosphate - reduced → 5-Amino-6-(5'-phosphoribitylamino)uracil + Nicotinamide adenine dinucleotide phosphate  (cytosol)
   Genes: ribD [WP_027950862_1]

80. Pyrimidine phosphatase, EC 3.1.3.-
   5-Amino-6-(5'-phosphoribitylamino)uracil + H2O → 4-(1-D-Ribitylamino)-5-aminouracil + Phosphate  (cytosol)
   Genes: aceK [WP_027949611_1]

81. GTP diphosphokinase, EC 2.7.6.5
   ATP + GTP → AMP + Guanosine 3'-diphosphate 5'-triphosphate + H+  (cytosol)
   Genes: relA [WP_027948448_1]

82. Guanosine-5'-triphosphate,3'-diphosphate diphosphatase, EC 3.6.1.40
   Guanosine 3'-diphosphate 5'-triphosphate + H2O → H+ + Phosphate + Guanosine 3',5'-bis(diphosphate)  (cytosol)
   Genes: G533_RS0102150 [WP_027948543_1]

83. Lipoyl(octanoyl) transferase
   H+ + Octanoyl-ACP (n-C8:0ACP) → Acyl carrier protein + Octanoate (protein bound)  (cytosol)
   Genes: lipB [WP_051230172_1]

84. Lipoate synthase
   [4Fe-4S] iron-sulfur cluster + 2 S-Adenosyl-L-methionine + H+ + Nicotinamide adenine dinucleotide + Octanoate (protein bound) → [2Fe-2S] iron-sulfur cluster + 2 5'-Deoxyadenosine + 2 Fe2+ + Lipoate (protein bound) + 2 L-Methionine + Nicotinamide adenine dinucleotide - reduced  (cytosol)
   Genes: lipA [WP_027949528_1]

85. Biotin synthase
   [2Fe-2S] iron-sulfur cluster + S-Adenosyl-L-methionine + Dethiobiotin → [2Fe-1S] desulfurated iron-sulfur cluster + Biotin + 5'-Deoxyadenosine + H+ + L-Methionine  (cytosol)
   Genes: bioB [WP_035528367_1]

86. SUF [2Fe-2S] regeneration
   [2Fe-1S] desulfurated iron-sulfur cluster + ATP + H2O + SufBCD scaffold complex + SufSE with bound sulfur → ADP + 5 H+ + Phosphate + SufBCD with bound [2Fe-2S] cluster + SufSE sulfur acceptor complex  (cytosol)
   Genes: sufB [WP_027949241_1] and sufC [WP_027949242_1] and sufD [WP_027949243_1] and G533_RS0106380 [WP_027949244_1] and G533_RS0106395 [WP_035526786_1]

87. SUF [2Fe-2S] Synthesis II
   ATP + Flavin adenine dinucleotide reduced + 2 Fe2+ + H2O + SufBCD with bound [2Fe-2S] cluster + 2 SufSE with bound sulfur → ADP + Flavin adenine dinucleotide oxidized + 7 H+ + Phosphate + SufBCD with two bound [2Fe-2S] clusters + 2 SufSE sulfur acceptor complex  (cytosol)

88. SUF [4Fe-4S] Reduction
   Flavin adenine dinucleotide reduced + 2 H+ + SufBCD with two bound [2Fe-2S] clusters → Flavin adenine dinucleotide oxidized + SufBCD with bound [4Fe-4S] cluster  (cytosol)
   Genes: sufB [WP_027949241_1] and sufC [WP_027949242_1] and sufD [WP_027949243_1]

89. SUF [4Fe-4S] Transfer
   4 H+ + SufBCD with bound [4Fe-4S] cluster → [4Fe-4S] iron-sulfur cluster + SufBCD scaffold complex  (cytosol)
   Genes: sufB [WP_027949241_1] and sufC [WP_027949242_1] and sufD [WP_027949243_1] and G533_RS0106385 [WP_027949245_1]

90. SUF Cysteine desulfuration
   L-Cysteine + SufSE sulfur acceptor complex → L-Alanine + SufSE with bound sulfur  (cytosol)
   Genes: G533_RS0106380 [WP_027949244_1] and G533_RS0106395 [WP_035526786_1]

91. SUF [2Fe-2S] Transfer
   4 H+ + SufBCD with bound [2Fe-2S] cluster → [2Fe-2S] iron-sulfur cluster + SufBCD scaffold complex  (cytosol)
   Genes: sufB [WP_027949241_1] and sufC [WP_027949242_1] and sufD [WP_027949243_1] and G533_RS0106385 [WP_027949245_1]

92. Ferrochelatase, EC 4.99.1.1
   Fe2+ + Protoporphyrin → 2 H+ + Protoheme  (cytosol)
   Genes: hemH [WP_027950900_1]

93. Sirohydrochlorin ferrochelatase, EC 4.99.1.4
   Fe2+ + Sirohydrochlorin → 3 H+ + Siroheme  (cytosol)
   Genes: cysG [WP_027949426_1]

94. 3-methyl-2-oxobutanoate hydroxymethyltransferase, EC 2.1.2.11
   3-Methyl-2-oxobutanoate + H2O + 5,10-Methylenetetrahydrofolate → 2-Dehydropantoate + 5,6,7,8-Tetrahydrofolate  (cytosol)
   Genes: panB [WP_027950508_1]

95. 2-dehydropantoate 2-reductase, EC 1.1.1.169
   2-Dehydropantoate + H+ + Nicotinamide adenine dinucleotide phosphate - reduced → Nicotinamide adenine dinucleotide phosphate + (R)-Pantoate  (cytosol)
   Genes: ilvC [WP_027949705_1] or G533_RS0115445 [WP_035528451_1]

96. Pantothenate synthase, EC 6.3.2.1
   Beta-Alanine + ATP + (R)-Pantoate → AMP + H+ + (R)-Pantothenate + Diphosphate  (cytosol)
   Genes: panC [WP_027950507_1]

97. Pantothenate kinase, EC 2.7.1.33
   ATP + (R)-Pantothenate → D-4'-Phosphopantothenate + ADP + H+  (cytosol)
   Genes: G533_RS22335 [WP_051230485_1]

98. NAD diphosphatase, EC 3.6.1.9
   H2O + Nicotinamide adenine dinucleotide → AMP + 2 H+ + NMN  (cytosol)
   Genes: ligA [WP_027948338_1] or nudC [WP_051230088_1]

99. Nicotinamide-nucleotide adenylyltransferase, EC 2.7.7.18
   ATP + H+ + NMN → Nicotinamide adenine dinucleotide + Diphosphate  (cytosol)
   Genes: nadD [WP_027949801_1] or WP_084639044.1

100. NAD kinase, EC 2.7.1.23
   ATP + Nicotinamide adenine dinucleotide → ADP + H+ + Nicotinamide adenine dinucleotide phosphate  (cytosol)
   Genes: G533_RS0108120 [WP_027949527_1]

101. NAD synthase (nh3), EC 6.3.1.5
   ATP + Deamino-NAD+ + Ammonium → AMP + H+ + Nicotinamide adenine dinucleotide + Diphosphate  (cytosol)
   Genes: G533_RS0109130 [WP_027949696_1]

102. Nmn hydrolysis, EC 3.1.3.5
   H2O + NMN → Phosphate + N Ribosylnicotinamide C11H15N2O5  (extracellular space)
   Genes: queD [WP_051230017_1]

103. Naphthoate synthase, EC 4.1.3.36
   O-Succinylbenzoyl-CoA → Coenzyme A + 1,4-Dihydroxy-2-naphthoate  (cytosol)
   Genes: G533_RS0113255 [WP_027950368_1]

104. Phosphopantothenoylcysteine decarboxylase, EC 4.1.1.36
   N-((R)-4-Phosphopantothenoyl)-L-cysteine + H+ → CO2 + Pantetheine 4'-phosphate  (cytosol)
   Genes: coaBC [WP_027950176_1]

105. Pantetheine-phosphate adenylyltransferase, EC 2.7.7.3
   ATP + H+ + Pantetheine 4'-phosphate → Dephospho-CoA + Diphosphate  (cytosol)
   Genes: coaD [WP_027950181_1]

106. Dephospho-CoA kinase, EC 2.7.1.24
   ATP + Dephospho-CoA → ADP + Coenzyme A + H+  (cytosol)
   Genes: WP_027950729.1

107. Ribosylnicotinamide kinase, EC 2.7.1.22
   ATP + N Ribosylnicotinamide C11H15N2O5 → ADP + H+ + NMN  (cytosol)
   Genes: G533_RS21925 [WP_035528003_1]

108. Thiamine kinase, EC 2.7.1.89
   ATP + Thiamin → ADP + H+ + Thiamin monophosphate  (cytosol)
   Genes: G533_RS0115455 [WP_027950747_1]

109. Thiamine-phosphate kinase, EC 2.7.4.16
   ATP + Thiamin monophosphate → ADP + Thiamine diphosphate  (cytosol)
   Genes: thiL [WP_027950857_1]

110. Thiamin pyrophosphatase, EC 3.6.1.15
   H2O + Thiamine diphosphate → H+ + Phosphate + Thiamin monophosphate  (cytosol)
   Genes: G533_RS0100220 [WP_027948207_1]

111. Coproporphyrinogen oxidase (O2 required), EC 1.3.3.3
   Coproporphyrinogen III + 2 H+ + O2 → 2 CO2 + 2 H2O + Protoporphyrinogen IX  (cytosol)
   Genes: hemF [WP_027949958_1]

112. Protoporphyrinogen oxidase (aerobic), EC 1.3.3.4
   1.5 O2 + Protoporphyrinogen IX → 3 H2O + Protoporphyrin  (cytosol)
   Genes: G533_RS0113650 [WP_027950437_1] or prmC [WP_027950665_1]

113. Oxygen Independent coproporphyrinogen-III oxidase, EC 1.3.99.22
   2 S-Adenosyl-L-methionine + Coproporphyrinogen III → 2 CO2 + 2 5'-Deoxyadenosine + 2 L-Methionine + Protoporphyrinogen IX  (cytosol)
   Genes: hemW [WP_027950189_1] or hemN [WP_051230287_1]

114. Glutamate-1-semialdehyde aminotransferase, EC 5.4.3.8
   L-Glutamate 1-semialdehyde ⇌ 5-Amino-4-oxopentanoate  (cytosol)
   Genes: hemL [WP_027950436_1]

115. Porphobilinogen synthase, EC 4.2.1.24
   2 5-Amino-4-oxopentanoate → H+ + 2 H2O + Porphobilinogen  (cytosol)
   Genes: hemB [WP_027950435_1]

116. Hydroxymethylbilane synthase, EC 4.3.1.8
   H2O + 4 Porphobilinogen → Hydroxymethylbilane + 4 Ammonium  (cytosol)
   Genes: hemC [WP_027949753_1]

117. Uroporphyrinogen-III synthase, EC 4.2.1.75
   Hydroxymethylbilane → H2O + Uroporphyrinogen III  (cytosol)
   Genes: G533_RS21350 [WP_051230160_1]

118. Uroporphyrinogen methyltransferase, EC 2.1.1.107
   2 S-Adenosyl-L-methionine + Uroporphyrinogen III → 2 S-Adenosyl-L-homocysteine + Dihydrosirohydrochlorin + H+  (cytosol)
   Genes: cysG [WP_027949426_1] or WP_084638916.1

119. Sirohydrochlorin dehydrogenase (NAD), EC 1.3.1.76
   Dihydrosirohydrochlorin + Nicotinamide adenine dinucleotide → H+ + Nicotinamide adenine dinucleotide - reduced + Sirohydrochlorin  (cytosol)
   Genes: cysG [WP_027949426_1]

120. Uroporphyrinogen decarboxylase (uroporphyrinogen III), EC 4.1.1.37
   4 H+ + Uroporphyrinogen III → 4 CO2 + Coproporphyrinogen III  (cytosol)
   Genes: hemE [WP_027950644_1]

121. Glutamyl-tRNA reductase, EC 1.2.1.70
   L-Glutamyl-tRNA(Glu) + H+ + Nicotinamide adenine dinucleotide phosphate - reduced → L-Glutamate 1-semialdehyde + Nicotinamide adenine dinucleotide phosphate + TRNA (Glu)  (cytosol)
   Genes: hemA [WP_084639032_1]

122. Glutamyl-tRNA synthetase, EC 6.1.1.24
   ATP + L-Glutamate + TRNA (Glu) → AMP + L-Glutamyl-tRNA(Glu) + Diphosphate  (cytosol)
   Genes: gltX [WP_027949163_1] or gluQRS [WP_027950513_1]

Genes: thrC, WP_027951012.1, WP_084639093.1, glyA, WP_027949358.1, ubiE, rraA, ribD, nadB, G533_RS0116450, WP_051229903.1, bioB, cobO, ispE, WP_084638939.1, hemF, hemW, hemN, ribB, G533_RS0112480, WP_084638861.1, WP_035528630.1, folB, WP_084639009.1, WP_027950851.1, rpsA, G533_RS0101795, recQ, G533_RS0112455, mutT, WP_027950729.1, ilvC, G533_RS0115445, ispC, dxs, gap, WP_051230280.1, G533_RS0101275, hemH, ribF, G533_RS0108175, G533_RS20545, hemL, G533_RS23265, WP_051230195.1, hemA, gltX, gluQRS, gor, ggt, gshB, folE, G533_RS0102150, relA, ubiA, cyoE, hemC, folK, G533_RS20320, ispH, lipB, lipA, ispG, ispF, WP_027949210.1, moaD, panB, moaB, WP_051229831.1, G533_RS0115015, ligA, nudC, G533_RS0108120, G533_RS0109130, nadD, WP_084639044.1, queD, nadC, G533_RS0113255, G533_RS0116415, serC, ubiD, G533_RS0112605, WP_035528403.1, panC, pdxH, WP_027950799.1, G533_RS0105175, WP_027950403.1, G533_RS0100775, aceK, G533_RS22335, hemB, coaBC, spoT, G533_RS0113650, prmC, coaD, nadA, ribH, G533_RS0116140, G533_RS21925, sufB, sufC, sufD, G533_RS0106380, G533_RS0106395, G533_RS0106385, fghA, cysG, G533_RS0100220, G533_RS0115455, thiL, uppS, WP_084638916.1, G533_RS21350, hemE